UMP biosynthesis via salvage pathway in Polaribacter atrinae

Class: Pyrimidine metabolism. Proteins placed by automatic annotation (unreviewed entries).

Sub-pathway: UMP from uridine
Step 1 of 1: uridine/cytidine kinase (EC 2.7.1.48). Genes: LPB303_04915 (A0A176TE12)
  cytidine + ATP = CMP + ADP + H(+) [RHEA:24674]
  uridine + ATP = UMP + ADP + H(+) [RHEA:16825]
